GPR17
Organism: Gallus gallus

Ligands in cell-cell communication lists:
CXCL12: listed by ConnectomeDB2025; inferred from the human pair; PMID 26971834